EMBL GEMs Thiomicrospira cyclica ALM1: Citric Acid Cycle
Organism: Thiomicrospira cyclica ALM1
7 reactions and 6 genes.
The model file names no subsystems; reactions are grouped by the subsystem or pathway that their identifiers have in BiGG, VMH, KEGG or MetaCyc, so a group may be only a fragment of its pathway.

reaction | equation | compartment | EC | gene rule | PMID
CS: Citrate synthase | Acetyl-CoA + H2O + Oxaloacetate => Citrate + CoA + H+ | cytosol | 2.3.3.3 | WP_013834736.1 | -
ACONT: Aconitase | Citrate <=> Isocitrate | cytosol | 4.2.1.3 | WP_013835215.1 | -
ACONTb: Aconitase (half-reaction B, Isocitrate hydro-lyase) | Cis-Aconitate + H2O <=> Isocitrate | cytosol | 4.2.1.3 | WP_013835215.1 | -
ICDHyr: Isocitrate dehydrogenase (NADP) | Isocitrate + NADP+ <=> 2-Oxoglutarate + CO2 + NADPH | cytosol | 1.1.1.42 | WP_013834617.1 | -
ACONTa: Aconitase (half-reaction A, Citrate hydro-lyase) | Citrate <=> Cis-Aconitate + H2O | cytosol | 4.2.1.3 | WP_013835215.1 | -
FUM: Fumarase | Fumarate + H2O <=> L-Malate | cytosol | 4.2.1.2 | WP_013835591.1 | -
SUCOAS: Succinyl-CoA synthetase (ADP-forming) | ATP + CoA + Succinate <=> ADP + Phosphate + Succinyl-CoA | cytosol | 6.2.1.5 | WP_013835670.1 and WP_013835671.1 | -

Genes: WP_013835215.1, WP_013834736.1, WP_013835591.1, WP_013834617.1, WP_013835670.1, WP_013835671.1